Sulfur metabolism in Pelusios castaneus

Class: Energy metabolism. Proteins placed by automatic annotation (unreviewed entries).

Member: sulfite oxidase (EC 1.8.3.1). Genes: ENSPCEG00000016974.1 (A0A8C8SKS2)
  sulfite + O2 + H2O = sulfate + H2O2 [RHEA:24600]
